Clusters of the STRING functional association network
Organism: Populus trichocarpa

Mixed, incl. Zinc finger protein GIS3/ZFP5/ZFP6, and Cellular response to molecule of bacterial origin: A0A2K1X6P1, A0A2K1XZ55, A0A2K2AKL5, U5FNF9_POPTR, U5G8R0_POPTR
Mixed, incl. Protein PSK SIMULATOR, and Rubber elongation factor: A0A2K1XUY8, A0A2K2AQZ6, A0A2K2BC65, B9H8Q9_POPTR, B9HQ92_POPTR, B9I330_POPTR, U5GDP5_POPTR
Mixed, incl. Protein phosphatase inhibitor 2 (IPP-2), and LRAT domain: A0A2K1WMP8, A0A2K2C859, A0A3N7G0J7, A9PF41_POPTR, B9GR45_POPTR
Mostly uncharacterized, incl. Neprosin activation peptide, and Microtubule-associated protein 70: A0A2K1XA82, A0A2K1Y169, A0A2K1Y176, A0A2K1Y9E0, A0A2K1YJU9, A0A2K1YRY9, A0A2K1YYU5, A0A2K1Z9K7, A0A2K1ZFW6, A0A2K1ZJG8, A0A2K1ZUM7, A0A2K1ZWD8, A0A2K2A4X2, A0A2K2B319, A0A2K2BBN4, A0A2K2BDJ9, A0A2K2BEL4, A0A3N7EDC3, POPTR_T127500, A0A3N7FVE5, A0A3N7G704, A0A3N7G7X1, A0A3N7GBK8, A0A3N7GT70, A9PCI7_POPTR, B9GI82_POPTR, B9GLD1_POPTR, B9GV21_POPTR, B9GY58_POPTR, B9H0H5_POPTR, B9H5G4_POPTR, B9H6X9_POPTR, B9H8T7_POPTR, B9HG42_POPTR, B9HJA9_POPTR, B9HJG8_POPTR, B9HLU0_POPTR, B9HMG3_POPTR, B9HMY4_POPTR, B9HSB2_POPTR, B9HTR4_POPTR, B9I2L6_POPTR, B9I9N2_POPTR, B9IAE6_POPTR, B9ILV8_POPTR, B9ILW1_POPTR, B9IPE6_POPTR, B9IPJ4_POPTR, B9NBF2_POPTR, U5FHW9_POPTR, U5FP85_POPTR, U5GUG1_POPTR, U5GWR5_POPTR, POPTR_T128000
Mostly uncharacterized, incl. Microtubule-associated protein 70, and Neprosin activation peptide: A0A2K1XA82, A0A2K1Y169, A0A2K1Y9E0, A0A2K1YJU9, A0A2K1YRY9, A0A2K1YYU5, A0A2K1Z9K7, A0A2K1ZFW6, A0A2K1ZJG8, A0A2K1ZUM7, A0A2K1ZWD8, A0A2K2A4X2, A0A2K2B319, A0A2K2BBN4, A0A2K2BDJ9, A0A2K2BEL4, A0A3N7EDC3, POPTR_T127500, A0A3N7FVE5, A0A3N7G704, A0A3N7G7X1, A0A3N7GBK8, A0A3N7GT70, A9PCI7_POPTR, B9GI82_POPTR, B9GLD1_POPTR, B9GV21_POPTR, B9GY58_POPTR, B9H0H5_POPTR, B9H5G4_POPTR, B9H6X9_POPTR, B9HG42_POPTR, B9HJA9_POPTR, B9HJG8_POPTR, B9HMG3_POPTR, B9HMY4_POPTR, B9HSB2_POPTR, B9HTR4_POPTR, B9I2L6_POPTR, B9I9N2_POPTR, B9IAE6_POPTR, B9ILV8_POPTR, B9ILW1_POPTR, B9IPJ4_POPTR, B9NBF2_POPTR, U5FP85_POPTR, U5GUG1_POPTR, U5GWR5_POPTR, POPTR_T128000
Mostly uncharacterized, incl. Microtubule-associated protein 70, and COBRA-like protein: A0A2K1XA82, A0A2K1Y9E0, A0A2K1YJU9, A0A2K1YRY9, A0A2K1YYU5, A0A2K1Z9K7, A0A2K1ZFW6, A0A2K1ZJG8, A0A2K1ZUM7, A0A2K1ZWD8, A0A2K2B319, A0A2K2BBN4, A0A2K2BDJ9, A0A2K2BEL4, A0A3N7EDC3, POPTR_T127500, A0A3N7G704, A0A3N7G7X1, A0A3N7GBK8, A0A3N7GT70, A9PCI7_POPTR, B9GI82_POPTR, B9GLD1_POPTR, B9GV21_POPTR, B9GY58_POPTR, B9H0H5_POPTR, B9H5G4_POPTR, B9H6X9_POPTR, B9HJA9_POPTR, B9HJG8_POPTR, B9HMG3_POPTR, B9HMY4_POPTR, B9HSB2_POPTR, B9HTR4_POPTR, B9I2L6_POPTR, B9I9N2_POPTR, B9IAE6_POPTR, B9IPJ4_POPTR, B9NBF2_POPTR, U5FP85_POPTR, U5GUG1_POPTR, U5GWR5_POPTR, POPTR_T128000
Mostly uncharacterized, incl. Microtubule-associated protein 70, and Protein PSK SIMULATOR: A0A2K1XA82, A0A2K1Y9E0, A0A2K1YJU9, A0A2K1YYU5, A0A2K1ZFW6, A0A2K1ZJG8, A0A2K1ZUM7, A0A2K1ZWD8, A0A2K2B319, A0A2K2BBN4, A0A2K2BDJ9, A0A2K2BEL4, A0A3N7EDC3, POPTR_T127500, A0A3N7G7X1, A0A3N7GBK8, A0A3N7GT70, A9PCI7_POPTR, B9GI82_POPTR, B9GLD1_POPTR, B9GV21_POPTR, B9GY58_POPTR, B9H5G4_POPTR, B9H6X9_POPTR, B9HJA9_POPTR, B9HJG8_POPTR, B9HMG3_POPTR, B9HMY4_POPTR, B9HSB2_POPTR, B9HTR4_POPTR, B9I2L6_POPTR, B9I9N2_POPTR, B9IPJ4_POPTR, B9NBF2_POPTR, U5FP85_POPTR, U5GUG1_POPTR, U5GWR5_POPTR, POPTR_T128000
Mixed, incl. Microtubule-associated protein 70, and GDP-fucose protein O-fucosyltransferase: A0A2K1XA82, A0A2K1Y9E0, A0A2K1YJU9, A0A2K1YYU5, A0A2K1ZFW6, A0A2K1ZJG8, A0A2K1ZWD8, A0A2K2B319, A0A2K2BBN4, A0A2K2BDJ9, A0A2K2BEL4, A0A3N7EDC3, POPTR_T127500, A0A3N7GBK8, A0A3N7GT70, B9GI82_POPTR, B9GLD1_POPTR, B9H5G4_POPTR, B9H6X9_POPTR, B9HJA9_POPTR, B9HJG8_POPTR, B9HMG3_POPTR, B9HMY4_POPTR, B9HSB2_POPTR, B9HTR4_POPTR, B9I9N2_POPTR, B9IPJ4_POPTR, B9NBF2_POPTR, U5FP85_POPTR, U5GWR5_POPTR, POPTR_T128000
Mixed, incl. Microtubule-associated protein 70, and GDP-fucose protein O-fucosyltransferase: A0A2K1XA82, A0A2K1YJU9, A0A2K1YYU5, A0A2K1ZFW6, A0A2K1ZJG8, A0A2K1ZWD8, A0A2K2B319, A0A2K2BBN4, A0A2K2BDJ9, A0A2K2BEL4, A0A3N7EDC3, POPTR_T127500, A0A3N7GBK8, A0A3N7GT70, B9GI82_POPTR, B9GLD1_POPTR, B9H5G4_POPTR, B9H6X9_POPTR, B9HJG8_POPTR, B9HMG3_POPTR, B9HMY4_POPTR, B9HTR4_POPTR, B9IPJ4_POPTR, U5FP85_POPTR, U5GWR5_POPTR, POPTR_T128000
Mostly uncharacterized, incl. BAP29/BAP31, transmembrane domain, and Regulation of epidermal cell division: A0A2K1YJU9, A0A2K1ZFW6, A0A2K2B319, A0A2K2BBN4, A0A2K2BDJ9, A0A3N7GBK8, A0A3N7GT70, B9H6X9_POPTR, B9HJG8_POPTR, B9HMG3_POPTR, B9HTR4_POPTR, U5FP85_POPTR, POPTR_T128000
Mixed, incl. BAP29/BAP31, transmembrane domain, and Regulation of sulfur amino acid metabolic process: A0A2K1ZFW6, A0A2K2BBN4, A0A2K2BDJ9, A0A3N7GT70, B9HJG8_POPTR, B9HMG3_POPTR, U5FP85_POPTR
Mixed, incl. Microtubule-associated protein 70, and Sphingomyelin synthase-like: A0A2K1XA82, A0A2K1YYU5, A0A2K1ZJG8, A0A2K1ZWD8, A0A2K2BEL4, A0A3N7EDC3, POPTR_T127500, B9GI82_POPTR, B9H5G4_POPTR, B9HMY4_POPTR, B9IPJ4_POPTR, U5GWR5_POPTR
Mixed, incl. RING/Ubox like zinc-binding domain, and Basic helix-loop-helix leucine zipper transcription factor: A0A2K1YYU5, A0A3N7EDC3, B9H5G4_POPTR, B9HMY4_POPTR, B9IPJ4_POPTR
Mixed, incl. Microtubule-associated protein 70, and Protein PSK SIMULATOR: A0A2K1XA82, A0A2K1ZJG8, POPTR_T127500, B9GI82_POPTR, U5GWR5_POPTR
Mixed, incl. Glycosyltransferase 34, and Positive regulation of response to salt stress: A0A2K1Y9E0, B9HJA9_POPTR, B9HSB2_POPTR, B9I9N2_POPTR, B9NBF2_POPTR
Mixed, incl. ProlycopenC2 and GRAM domain-containing protein At1g03370/At5g50170-like, and Regulation of epidermal cell division: A0A2K1ZUM7, A0A3N7G7X1, A9PCI7_POPTR, B9GV21_POPTR, B9I2L6_POPTR, U5GUG1_POPTR
Mixed, incl. Microtubule-associated protein 70, and Cell wall beta-glucan biosynthetic process: A0A2K1YRY9, A0A2K1Z9K7, A0A3N7G704, B9H0H5_POPTR, B9IAE6_POPTR
Mixed, incl. Munc13 homology 1, and MEKHLA domain: A0A2K1WY00, A0A2K1ZUK2, A0A2K2C013, A0A3N7G322, B9MU12_POPTR
Mixed, incl. Zinc-binding RING-finger, and COBRA-like protein: A0A2K2AVS1, A0A2K2C005, A0A3N7FV30, A0A3N7G2Y4, B9I1I4_POPTR, U5GE31_POPTR
Mixed, incl. ZF-HD protein dimerisation region, and (1->3)-beta-D-glucan binding: A0A2K1X512, A0A2K1XAJ7, A0A2K1ZUH5, A0A2K2A6X2, A0A2K2ATR0, A0A2K2BMB7, A0A2K2C3L1, A0A3N7FZA8, A0A3N7G2N7, A0A3N7GB04, A0A3N7HD75, B9H0F7_POPTR, B9I1J6_POPTR, B9I4J9_POPTR, B9IHJ1_POPTR, B9MUF1_POPTR, U5FSR8_POPTR, U5FVK7_POPTR
Prefoldin complex: A0A2K1YU60, A0A3N7G7N5, A9P9L5_POPTR, A9PA16_POPTR, A9PE04_POPTR, B9H401_POPTR, B9H5Q0_POPTR, B9HIM0_POPTR, B9HJZ0_POPTR, B9I5G4_POPTR
Mostly uncharacterized, incl. (1->3)-beta-D-glucan binding, and AtC3H46-like, RNA recognition motif: A0A2K1XAJ7, A0A2K1ZUH5, A0A2K2BMB7, A0A2K2C3L1, A0A3N7FZA8, A0A3N7G2N7, A0A3N7GB04, B9H0F7_POPTR, B9I1J6_POPTR, B9I4J9_POPTR, B9IHJ1_POPTR, U5FVK7_POPTR
Mixed, incl. (1->3)-beta-D-glucan binding, and AT-hook motif nuclear-localized protein: A0A2K1XAJ7, A0A3N7G2N7, B9I4J9_POPTR, B9IHJ1_POPTR, U5FVK7_POPTR
Mixed, incl. QWRF family, and Magnesium transporter NIPA: A0A2K1ZUH5, A0A2K2BMB7, A0A3N7GB04, B9H0F7_POPTR, B9I1J6_POPTR
Prefoldin complex: A0A2K1YU60, A0A3N7G7N5, A9PE04_POPTR, B9H401_POPTR, B9H5Q0_POPTR
Mixed, incl. Calmodulin-binding, and Homeodomain, ZF-HD class: A0A2K2AXK7, MLO-13, MLO-16, A0A3N7FWJ1, A0A3N7G1V5, B9GRN0_POPTR
Mixed, incl. Seven in absentia protein family, and Transmembrane transporter binding: A0A2K1Z0V3, B9I5C4_POPTR, B9I8Y6_POPTR, B9N1G3_POPTR, B9N8V4_POPTR, U5FVU6_POPTR
Mixed, incl. Heat shock protein DnaJ, cysteine-rich domain superfamily, and Protein of unknown function DUF3754: POPTR_T104800, MLO, A0A2K1XVQ0, MLO-10, A0A2K2A858, A0A3N7FKK8, A0A3N7FQ06, A9PH85_POPTR, B9GIH3_POPTR, B9ID73_POPTR, U5FIP7_POPTR
Mixed, incl. Polysome binding, and NADH-ubiquinone reductase complex 1 MLRQ subunit: POPTR_T104800, A0A2K2A858, A0A3N7FKK8, A9PH85_POPTR, B9ID73_POPTR, U5FIP7_POPTR
Mixed, incl. CCAAT/enhancer-binding protein C/EBP, and Zinc finger protein 3-like: A0A2K1XHY7, A0A2K1Y0S4, A0A2K1ZXT9, A0A2K2AJJ1, A0A2K2AW84, A0A2K2B712, A0A2K2B9H9, A0A2K2BQH4, A0A3N7G5U2, A0A3N7GCP7, A0A3N7HQ95, B9GGA3_POPTR, B9GWH8_POPTR, B9GY15_POPTR, B9GYV2_POPTR, B9HR58_POPTR, B9HU24_POPTR, B9ID69_POPTR, B9IDA4_POPTR, U5FI34_POPTR
Mixed, incl. Positive regulation of steroid metabolic process, and Zinc finger protein 3-like: A0A2K1XHY7, A0A2K1Y0S4, A0A2K1ZXT9, A0A2K2AJJ1, A0A2K2B9H9, A0A2K2BQH4, A0A3N7G5U2, B9GWH8_POPTR, B9HU24_POPTR, B9ID69_POPTR, B9IDA4_POPTR
Mixed, incl. Positive regulation of steroid metabolic process, and Zinc finger protein 3-like: A0A2K1XHY7, A0A2K1ZXT9, A0A2K2AJJ1, A0A2K2B9H9, B9HU24_POPTR, B9IDA4_POPTR
CCAAT/enhancer-binding protein C/EBP, and Seed dormancy control: A0A2K2AW84, A0A3N7GCP7, A0A3N7HQ95, B9GGA3_POPTR, B9HR58_POPTR, U5FI34_POPTR
Regulation of membrane tubulation, and Dynamin, GTPase region, conserved site: A0A3N7G5Q4, B9GL50_POPTR, B9GXJ4_POPTR, B9H0W6_POPTR, B9HRG9_POPTR
Mixed, incl. Transcription factor ILR3-like, and Organ growth: A0A2I4KKK5, A0A2K1WXY7, B9HLM8_POPTR, B9HW57_POPTR, MLO-20
Mostly uncharacterized, incl. At4g08330-like, and Inositol 5-phosphatase: A0A2K1XJV4, MLO-11, A0A3N7F851, A0A3N7FLQ7, A0A3N7FXZ3, A0A3N7G073, A9P7U9_POPTR, B9GU39_POPTR, B9HCL5_POPTR, B9HDM5_POPTR, B9HNZ6_POPTR, B9N7B3_POPTR, U5FRY1_POPTR
Mixed, incl. Inositol 5-phosphatase, and Munc13 homology 1: A0A3N7F851, A0A3N7FLQ7, B9HDM5_POPTR, B9HNZ6_POPTR, B9N7B3_POPTR
Mixed, incl. GPCR-chaperone, and Protein HEAT INTOLERANT 4: A0A2K1ZCS2, A0A2K2B8R0, A0A2K2BSP1, A0A3N7EUX4, A0A3N7H6U8, A9PDW8_POPTR, B9H9P9_POPTR, B9HFX3_POPTR, B9HUN0_POPTR, B9I686_POPTR
Endopeptidase Clp complex, and Clp ATPase, C-terminal: POPTR_T171200, A0A2K1X5F7, A0A2K1X7R7, A0A2K1XL42, A0A2K1XLF2, A0A2K1XZ23, A0A2K1Y7A8, A0A2K1YT90, A0A2K1ZQM0, A0A2K2AJ82, A0A2K2AYZ7, A0A2K2B1N4, A0A2K2BKG5, A0A2K2C5R4, A0A3N7EHB0, A0A3N7ELC5, A0A3N7EVK0, A0A3N7F200, A0A3N7F8E1, A0A3N7FE33, A0A3N7FUD6, A0A3N7FWH0, A0A3N7GQQ1, A0A3N7GZF9, A0A3N7HLU1, clpP, A9P8C1_POPTR, A9P953_POPTR, A9PA38_POPTR, A9PAS6_POPTR, A9PDP3_POPTR, B9GST6_POPTR, B9H0E4_POPTR, B9H362_POPTR, B9HMY7_POPTR, B9I443_POPTR, B9I9I1_POPTR, B9IDQ8_POPTR, B9N4I4_POPTR, U5FR63_POPTR, U5FZK2_POPTR, U5GVC9_POPTR, U5GVD2_POPTR
Mixed, incl. Protein HEAT INTOLERANT 4, and Root UVB sensitive family: A0A2K1ZCS2, A0A3N7EUX4, B9H9P9_POPTR, B9HFX3_POPTR, B9I686_POPTR
